Pentose phosphate pathway in Psychrobacter arcticus 273-4

Genome GCF_000012305.1 (Gammaproteobacteria); 4 of 8 orthologous groups present.

- Rpe, Ribulose-5-phosphate 3-epimerase (COG0036; EC 5.1.3.1): PSYC_RS08885 (WP_011280976.1, 229 aa)
  D-ribulose 5-phosphate = D-xylulose 5-phosphate
- RpiA, Ribose 5-phosphate isomerase A (COG0120; EC 5.3.1.6): PSYC_RS04965 (WP_011280231.1, 219 aa)
  aldehydo-D-ribose 5-phosphate = D-ribulose 5-phosphate
- TktA, Transketolase (COG0021; EC 2.2.1.1): PSYC_RS08390 (WP_011280881.1, 665 aa)
  D-sedoheptulose 7-phosphate + D-glyceraldehyde 3-phosphate = aldehydo-D-ribose 5-phosphate + D-xylulose 5-phosphate
- TalB, Transaldolase (COG0176; EC 2.2.1.2): PSYC_RS06180 (WP_011280460.1, 313 aa)
  D-sedoheptulose 7-phosphate + D-glyceraldehyde 3-phosphate = D-erythrose 4-phosphate + beta-D-fructose 6-phosphate
Not found in this genome: Zwf (COG0364), Pgl (COG0363), Gnd (COG0362), RpiB (COG0698)
